Predicted complex ABCA12-C4B-COXFA4L3-DUOX1 and others
Organism: Homo sapiens
Complex Portal accession: CPX-13125

Components:
F13A1 (Coagulation factor XIII A chain, UniProt P00488)
C4B (Complement C4-B, UniProt P0C0L5)
MBNL2 (Muscleblind-like protein 2, UniProt Q5VZF2)
ABCA12 (Glucosylceramide transporter ABCA12, UniProt Q86UK0)
PDLIM2 (PDZ and LIM domain protein 2, UniProt Q96JY6)
COXFA4L3 (Cytochrome c oxidase associated subunit FA4L3, UniProt Q9C002)
MBNL1 (Muscleblind-like protein 1, UniProt Q9NR56)
DUOX1 (Dual oxidase 1, UniProt Q9NRD9)
MBNL3 (Muscleblind-like protein 3, UniProt Q9NUK0)
GLTP (Glycolipid transfer protein, UniProt Q9NZD2)

hu.MAP: huMAP3_02780.1
Evidence: machine learning method evidence used in automatic assertion (ECO:0008004)